A KEGG organism pathway
Organism: Spongiibacter nanhainus (Prokaryotes > Bacteria > other Gammaproteobacteria > Spongiibacter)
The steps and any description are KEGG's general ones. This genome's genes are matched to them by orthology.
Only part of this genome's gene assignments is listed here.

## Reaction sequence 1 (genes listed for only part of it)
(1) D-Glucose 1-phosphate => dTDP-glucose. dTTP + D-Glucose 1-phosphate <=> Diphosphate + dTDP-glucose (R02328, EC 2.7.7.24). Catalysed by glucose-1-phosphate thymidylyltransferase: rfbA (I6N98_06215).
(2) dTDP-glucose => dTDP-4-oxo-6-deoxy-D-glucose. dTDP-glucose <=> dTDP-4-oxo-6-deoxy-D-glucose + H2O (R06513, EC 4.2.1.46). Catalysed by dTDP-glucose 4,6-dehydratase: rfbB (I6N98_06210).
(3) dTDP-4-oxo-6-deoxy-D-glucose <=> dTDP-4-dehydro-beta-L-rhamnose (R06514, EC 5.1.3.13). Catalysed by dTDP-4-dehydrorhamnose 3,5-epimerase: rfbC (I6N98_06220).
(4) dTDP-4-dehydro-beta-L-rhamnose => dTDP-L-rhamnose. Reaction R02777.

## Further reactions
* D-Glucose 1-phosphate <=> D-Glucose 6-phosphate (R08639, EC 5.4.2.2). Catalysed by phosphomannomutase / phosphoglucomutase: I6N98_17985.
* 1D-myo-Inositol 3-phosphate => myo-Inositol. 1D-myo-Inositol 3-phosphate + H2O <=> myo-Inositol + Orthophosphate (R01187, EC 3.1.3.25). Catalysed by myo-inositol-1(or 4)-monophosphatase: suhB (I6N98_05360).
* D-Glucose => D-Glucose 6-phosphate. ATP + D-Glucose <=> ADP + D-Glucose 6-phosphate (R00299, EC 2.7.1.2). Catalysed by glucokinase: glk (I6N98_14010).

The pathway described above: Streptomycin biosynthesis - Spongiibacter nanhainus
KEGG pathway snan00521
Class: Metabolism > Biosynthesis of other secondary metabolites

Streptomycin is an aminocyclitol-aminoglycoside antibiotic produced by Streptomyces griseus. Streptomycin consists of aminocyclitol (streptidine), 6-deoxyhexose (streptose), and N-methyl-L-glucosamine moieties, which are formed by independent biosynthetic pathways. All of the moieties are derived from D-glucose. The streptidine moiety is synthesized via myo-inositol, which is then oxidized at C-1 and transaminated to give scyllo-inosamine. After phosphorylation, the compound is transamidinated by arginine. The same procedure is repeated at the C-3 position. The streptose moiety is made from D-glucose via a dTDP-glucose pathway. The exact biosynthetic route for the N-methyl-L-glucosamine moiety is unknown, though the biosynthetic gene cluster have been proposed.

## Modules complete in this genome
* dTDP-L-Rha biosynthesis, Glc-1P => dTDP-L-Rha (M00793)
